Pathway: Phenylalanine, tyrosine and tryptophan biosynthesis - Intestinibacter bartlettii
KEGG pathway ibr00400
Organism: Intestinibacter bartlettii (Prokaryotes > Bacteria > Clostridia > Intestinibacter)
Projected from a reference pathway through KEGG orthologs, so not all of it need apply to this organism.
Only part of this genome's gene assignments is listed here.
Class: Metabolism > Amino acid metabolism

Tyrosine biosynthesis, chorismate => HPP => tyrosine (module M00025, complete in this genome)
1) Chorismate <=> Prephenate (R01715, EC 5.4.99.5). Catalysed by chorismate mutase / prephenate dehydratase: NQ514_05065.
2) Prephenate <=> 3-(4-Hydroxyphenyl)pyruvate. Prephenate + NAD+ <=> 3-(4-Hydroxyphenyl)pyruvate + CO2 + NADH + H+ (R01728, EC 1.3.1.12). Catalysed by prephenate dehydrogenase: NQ514_05080.
3) 3-(4-Hydroxyphenyl)pyruvate <=> L-Tyrosine. L-Tyrosine + 2-Oxoglutarate <=> 3-(4-Hydroxyphenyl)pyruvate + L-Glutamate (R00734, EC 2.6.1.1, 2.6.1.57, 2.6.1.9). Catalysed by aspartate aminotransferase: NQ514_01860, NQ514_06870; histidinol-phosphate aminotransferase: hisC (NQ514_09195); aromatic-amino-acid transaminase: NQ514_11080.

Shikimate pathway, phosphoenolpyruvate + erythrose-4P => chorismate (module M00022, partly present)
1) Phosphoenolpyruvate + D-Erythrose 4-phosphate => 2-Dehydro-3-deoxy-D-arabino-heptonate 7-phosphate. Phosphoenolpyruvate + D-Erythrose 4-phosphate + H2O <=> 2-Dehydro-3-deoxy-D-arabino-heptonate 7-phosphate + Orthophosphate (R01826, EC 2.5.1.54). Catalysed by 3-deoxy-7-phosphoheptulonate synthase: aroF (NQ514_05070), aroF (NQ514_05075).
2) 2-Dehydro-3-deoxy-D-arabino-heptonate 7-phosphate => 3-Dehydroquinate. 2-Dehydro-3-deoxy-D-arabino-heptonate 7-phosphate <=> 3-Dehydroquinate + Orthophosphate (R03083, EC 4.2.3.4). Catalysed by 3-dehydroquinate synthase: aroB (NQ514_10965).
3) 3-Dehydroquinate <=> 3-Dehydroshikimate. 3-Dehydroquinate <=> 3-Dehydroshikimate + H2O (R03084, EC 4.2.1.10). Catalysed by 3-dehydroquinate dehydratase I: aroD (NQ514_08055).
4) 3-Dehydroshikimate <=> Shikimate. Shikimate + NADP+ <=> 3-Dehydroshikimate + NADPH + H+ (R02413, EC 1.1.1.25). Catalysed by shikimate dehydrogenase: aroE (NQ514_06475).
5) Shikimate => Shikimate 3-phosphate. Reaction R02412.
6) Shikimate 3-phosphate <=> 5-O-(1-Carboxyvinyl)-3-phosphoshikimate. Phosphoenolpyruvate + Shikimate 3-phosphate <=> Orthophosphate + 5-O-(1-Carboxyvinyl)-3-phosphoshikimate (R03460, EC 2.5.1.19). Catalysed by 3-phosphoshikimate 1-carboxyvinyltransferase: aroA (NQ514_10960).
7) 5-O-(1-Carboxyvinyl)-3-phosphoshikimate => Chorismate. 5-O-(1-Carboxyvinyl)-3-phosphoshikimate <=> Chorismate + Orthophosphate (R01714, EC 4.2.3.5). Catalysed by chorismate synthase: aroC (NQ514_10970).

Phenylalanine biosynthesis, chorismate => phenylpyruvate => phenylalanine (module M00024, partly present)
1) Chorismate <=> Prephenate. Reaction R01715 (NQ514_05065), as in step 1 of module M00025.
2) Prephenate => Phenylpyruvate. Prephenate <=> Phenylpyruvate + H2O + CO2 (R01373, EC 4.2.1.51). Catalysed by chorismate mutase / prephenate dehydratase: NQ514_05065.
3) Phenylpyruvate <=> L-Phenylalanine. L-Phenylalanine + 2-Oxoglutarate <=> Phenylpyruvate + L-Glutamate (R00694, EC 2.6.1.1, 2.6.1.57, 2.6.1.9). Catalysed by aspartate aminotransferase: NQ514_01860, NQ514_06870; histidinol-phosphate aminotransferase: hisC; aromatic-amino-acid transaminase: NQ514_11080.

Further reactions
Indoleglycerol phosphate <=> L-Tryptophan. L-Serine + Indoleglycerol phosphate <=> L-Tryptophan + D-Glyceraldehyde 3-phosphate + H2O (R02722, EC 4.2.1.20). Catalysed by tryptophan synthase beta chain: NQ514_10815.
Prephenate => L-Arogenate. Oxaloacetate + L-Arogenate <=> L-Aspartate + Prephenate (R01731, EC 2.6.1.57). Catalysed by aromatic-amino-acid transaminase: NQ514_11080.
L-Arogenate => L-Phenylalanine. L-Arogenate <=> L-Phenylalanine + H2O + CO2 (R00691, EC 4.2.1.51). Catalysed by chorismate mutase / prephenate dehydratase: NQ514_05065.
Indoleglycerol phosphate <=> Indole. Indoleglycerol phosphate <=> Indole + D-Glyceraldehyde 3-phosphate (R02340, EC 4.2.1.20). Catalysed by tryptophan synthase beta chain: NQ514_10815.
Indole => L-Tryptophan. L-Serine + Indole <=> L-Tryptophan + H2O (R00674, EC 4.2.1.20). Catalysed by tryptophan synthase beta chain: NQ514_10815.

Modules complete in this genome
Tyrosine biosynthesis, chorismate => HPP => tyrosine (M00025)
